# Multi-process regulation > SnRK1-kinase regulatory system > SnRK1 protein kinase complex

Organism: Secale cereale
Source: MapMan bin assignment (PLAZA 5.0)

Multi-process regulation > SnRK1-kinase regulatory system > SnRK1 protein kinase complex > catalytic subunit alpha (6):
GWHGASIY004726, GWHGASIY015896, GWHGASIY034873, GWHGASIY034874, GWHGASIY035913, GWHGASIY038757

Multi-process regulation > SnRK1-kinase regulatory system > SnRK1 protein kinase complex > regulatory subunit beta (4):
GWHGASIY000847, GWHGASIY004018, GWHGASIY006390, GWHGASIY038926

Multi-process regulation > SnRK1-kinase regulatory system > SnRK1 protein kinase complex > regulatory subunit gamma (4):
GWHGASIY007426, GWHGASIY008618, GWHGASIY015309, GWHGASIY017689

Multi-process regulation > SnRK1-kinase regulatory system > SnRK1 protein kinase complex > regulatory subunit betagamma (2):
- GWHGASIY008687
- GWHGASIY036701

Identifier: 27.3.1
Parent bin: Multi-process regulation > SnRK1-kinase regulatory system
Child terms with annotated genes: Multi-process regulation > SnRK1-kinase regulatory system > SnRK1 protein kinase complex > catalytic subunit alpha (6); Multi-process regulation > SnRK1-kinase regulatory system > SnRK1 protein kinase complex > regulatory subunit beta (4); Multi-process regulation > SnRK1-kinase regulatory system > SnRK1 protein kinase complex > regulatory subunit gamma (4); Multi-process regulation > SnRK1-kinase regulatory system > SnRK1 protein kinase complex > regulatory subunit betagamma (2)
